Pathway: Base excision repair - Enterobacteriaceae endosymbiont of Plateumaris pusilla
KEGG pathway eep03410
Organism: Enterobacteriaceae endosymbiont of Plateumaris pusilla (Prokaryotes > Bacteria > Enterobacteria > unclassified Enterobacteriaceae)
Genes are placed on KEGG's reference pathway by orthology. The organism may not use every step.
Class: Genetic Information Processing > Replication and repair

[Genes]
* GJT83_01795: uracil-DNA glycosylase [K03648; EC 3.2.2.27]
* mutM (GJT83_02320): bifunctional DNA-formamidopyrimidine glycosylase/DNA-(apurinic or apyrimidinic site) lyase [K10563; EC 3.2.2.23, 4.2.99.18]
* xthA (GJT83_00490): exodeoxyribonuclease III [K01142; EC 3.1.11.2]
* ligA (GJT83_00205): NAD-dependent DNA ligase LigA [K01972; EC 6.5.1.2]
